C5-Branched dibasic acid metabolism in Bipolaris sorokiniana
Subsystem of Bipolaris sorokiniana Step 82 post secure gene annotations (JorgeAEP/JorgeEspejel_MasterThesis), a genome-scale metabolic model of Bipolaris sorokiniana. It holds 6 reactions and 9 genes.

1. pyruvate:pyruvate acetaldehydetransferase (decarboxylating);, EC 2.2.1.6
   CO2 + (S)-2-Acetolactate ⇌ 2 Pyruvate  (cytosol)
   Genes: COCSADRAFT_202560 or COCSADRAFT_40517
   Rhea 25252; KEGG R00226; MetaNetX MNXR146819
   Note: Included by getKEGGModelForOrganism (using HMMs)

2. (2R,3S)-3-methylmalate:NAD+ oxidoreductase, EC 1.1.1.85
   NADH + CO2 + H+ + 2-Oxobutanoate ⇌ NAD+ + D-erythro-3-Methylmalate  (cytosol)
   Genes: COCSADRAFT_41805
   Rhea 32718; KEGG R00994; MetaNetX MNXR106779
   Note: Included by getKEGGModelForOrganism (using HMMs)

3. trans-aconitate delta2-delta3-isomerase, EC 5.3.3.7
   trans-Aconitate ⇌ cis-Aconitate  (cytosol)
   Genes: COCSADRAFT_84896 or COCSADRAFT_207455
   Rhea 17268; KEGG R02244; MetaNetX MNXR95382
   Note: Included by getKEGGModelForOrganism (using HMMs)

4. cis-aconitate carboxy-lyase, EC 4.1.1.6
   cis-Aconitate ⇌ CO2 + Itaconate  (cytosol)
   Genes: COCSADRAFT_348494 or COCSADRAFT_165999
   Rhea 15256; KEGG R02243; MetaNetX MNXR107402
   Note: Included by getKEGGModelForOrganism (using HMMs)

5. itaconate:CoA ligase (ADP-forming), EC 6.2.1.5
   ATP + CoA + Itaconate ⇌ ADP + Orthophosphate + Itaconyl-CoA  (cytosol)
   Genes: COCSADRAFT_34282
   KEGG R02404; MetaNetX MNXR188281
   Note: Included by getKEGGModelForOrganism (using HMMs)

6. trans-aconitate decarboxylase, EC 4.1.1.113
   trans-Aconitate ⇌ CO2 + Itaconate  (cytosol)
   Genes: COCSADRAFT_37729
   Rhea 57731; KEGG R11749; MetaNetX MNXR170978
   Note: Included by getKEGGModelForOrganism (using HMMs)